A KEGG organism pathway
Organism: Sodalis praecaptivus (Prokaryotes > Bacteria > Enterobacteria > Sodalis)
Derived from the reference map by orthology, which does not show that the pathway is active here.

## Reaction sequence 1
1. Acetyl-CoA <=> Acetyl phosphate. Acetyl-CoA + Orthophosphate <=> CoA + Acetyl phosphate (R00230, EC 2.3.1.8). Catalysed by phosphate acetyltransferase: pta (Sant_1333); putative phosphotransacetylase: Sant_2121.
2. Acetyl phosphate <=> Acetate. ATP + Acetate <=> ADP + Acetyl phosphate (R00315, EC 2.7.2.1). Catalysed by acetate kinase: ackA (Sant_1334).

## Reaction sequence 2 (genes listed for only part of it)
1. Acetyl-CoA => Pyruvate. 2 Reduced ferredoxin + Acetyl-CoA + CO2 + 2 H+ <=> 2 Oxidized ferredoxin + Pyruvate + CoA (R01196, EC 1.2.7.1). Catalysed by pyruvate-ferredoxin/flavodoxin oxidoreductase: Sant_1910. Alternatively: Pyruvate + CoA + Oxidized flavodoxin <=> Acetyl-CoA + CO2 + Reduced flavodoxin (R10866, EC 1.2.8.1). Catalysed by pyruvate-ferredoxin/flavodoxin oxidoreductase: Sant_1910.
2. Pyruvate => Phosphoenolpyruvate. ATP + Pyruvate + H2O <=> AMP + Phosphoenolpyruvate + Orthophosphate (R00199, EC 2.7.9.2). Catalysed by pyruvate, water dikinase: ppsA (Sant_2063).
3. Phosphoenolpyruvate => Oxaloacetate. Orthophosphate + Oxaloacetate <=> H2O + Phosphoenolpyruvate + CO2 (R00345, EC 4.1.1.31). Catalysed by phosphoenolpyruvate carboxylase: ppc (Sant_3959).
4. Oxaloacetate => (S)-Malate. (S)-Malate + NAD+ <=> Oxaloacetate + NADH + H+ (R00342, EC 1.1.1.37). Catalysed by malate dehydrogenase: mdh (Sant_3475).
5. (S)-Malate <=> Fumarate. (S)-Malate <=> Fumarate + H2O (R01082, EC 4.2.1.2). Catalysed by fumarate hydratase, class II: fumC (Sant_2005).
6. Fumarate <=> Succinate. Quinone + Succinate <=> Hydroquinone + Fumarate (R02164, EC 1.3.5.1). Catalysed by succinate dehydrogenase flavoprotein subunit: sdhA (Sant_2773); succinate dehydrogenase iron-sulfur subunit: sdhB (Sant_2772); succinate dehydrogenase cytochrome b subunit: sdhC (Sant_2775); succinate dehydrogenase membrane anchor subunit: sdhD (Sant_2774); succinate dehydrogenase flavoprotein subunit: frdA (Sant_2415); succinate dehydrogenase iron-sulfur subunit: frdB (Sant_2416); succinate dehydrogenase subunit C: frdC (Sant_2417); succinate dehydrogenase subunit D: frdD (Sant_2418).
7. Succinate => Succinyl-CoA. ATP + Succinate + CoA <=> ADP + Orthophosphate + Succinyl-CoA (R00405, EC 6.2.1.5). Catalysed by succinyl-CoA synthetase alpha subunit: sucD (Sant_2768); succinyl-CoA synthetase beta subunit: sucC (Sant_2769).
8. Succinyl-CoA => 2-Oxoglutarate. Reaction R01197. No gene is listed for this step.
9. 2-Oxoglutarate => Isocitrate. Isocitrate + NADP+ <=> 2-Oxoglutarate + CO2 + NADPH + H+ (R00267, EC 1.1.1.42). Catalysed by isocitrate dehydrogenase: icd (Sant_2956).
10. Isocitrate => cis-Aconitate. Isocitrate <=> cis-Aconitate + H2O (R01900, EC 4.2.1.3). Catalysed by aconitate hydratase: acnA (Sant_1868); aconitate hydratase 2 / 2-methylisocitrate dehydratase: acnB (Sant_3323).
11. cis-Aconitate => Citrate. Citrate <=> cis-Aconitate + H2O (R01325, EC 4.2.1.3). Catalysed by aconitate hydratase: acnA; aconitate hydratase 2 / 2-methylisocitrate dehydratase: acnB.
12. Citrate => (3S)-Citryl-CoA. Reaction R01322. No gene is listed for this step.
13. (3S)-Citryl-CoA => Oxaloacetate + Acetyl-CoA. Reaction R00354. No gene is listed for this step.

## Further reactions
  Acetyl-CoA => Malonyl-CoA. ATP + Acetyl-CoA + HCO3- <=> ADP + Orthophosphate + Malonyl-CoA (R00742, EC 6.4.1.2). Catalysed by acetyl-CoA carboxylase, biotin carboxylase subunit: accC (Sant_0495), Sant_1547; acetyl-CoA carboxylase carboxyl transferase subunit alpha: accA (Sant_0912); acetyl-CoA carboxylase carboxyl transferase subunit beta: accD (Sant_1318); acetyl-CoA carboxylase biotin carboxyl carrier protein: accB (Sant_0496), Sant_1546, Sant_1548.
  10-Formyltetrahydrofolate => 5,10-Methenyltetrahydrofolate. 5,10-Methenyltetrahydrofolate + H2O <=> 10-Formyltetrahydrofolate + H+ (R01655, EC 3.5.4.9). Catalysed by methylenetetrahydrofolate dehydrogenase (NADP+) / methenyltetrahydrofolate cyclohydrolase: folD (Sant_2948).
  5,10-Methenyltetrahydrofolate => 5,10-Methylenetetrahydrofolate. 5,10-Methylenetetrahydrofolate + NADP+ <=> 5,10-Methenyltetrahydrofolate + NADPH (R01220, EC 1.5.1.5). Catalysed by methylenetetrahydrofolate dehydrogenase (NADP+) / methenyltetrahydrofolate cyclohydrolase: folD.
  5,10-Methylenetetrahydrofolate => 5-Methyltetrahydrofolate. 5-Methyltetrahydrofolate + NAD+ <=> 5,10-Methylenetetrahydrofolate + NADH + H+ (R07168, EC 1.5.1.54). Catalysed by methylenetetrahydrofolate reductase (NADH): metF (Sant_3960).
  Acetate => Acetyl-CoA. ATP + Acetate + CoA <=> AMP + Diphosphate + Acetyl-CoA (R00235, EC 6.2.1.1). Catalysed by acetyl-CoA synthetase: acs (Sant_3845).

The pathway described above: Carbon fixation pathways in prokaryotes - Sodalis praecaptivus
KEGG pathway sod00720
Class: Metabolism > Energy metabolism

## Modules complete in this genome
  Phosphate acetyltransferase-acetate kinase pathway, acetyl-CoA => acetate (M00579)
